Coenzyme A biosynthesis in Bifidobacterium criceti

Class: Cofactor biosynthesis. Proteins placed by automatic annotation (unreviewed entries).

Sub-pathway: CoA from (R)-pantothenate
Step 1 of 5: pantothenate kinase (EC 2.7.1.33). Genes: coaX (B1526_0485, A0A2A2EH49)
  (R)-pantothenate + ATP = (R)-4'-phosphopantothenate + ADP + H(+) [RHEA:16373]
Step 4 of 5: pantetheine-phosphate adenylyltransferase (EC 2.7.7.3). Genes: coaD (B1526_0800, A0A2A2EGM2)
  (R)-4'-phosphopantetheine + ATP + H(+) = 3'-dephospho-CoA + diphosphate [RHEA:19801]
Step 5 of 5: dephospho-CoA kinase (EC 2.7.1.24). Genes: coaE (B1526_1381, A0A2A2EED2)
  3'-dephospho-CoA + ATP = ADP + CoA + H(+) [RHEA:18245]
